# beta-Alanine metabolism - Brucella inopinata
KEGG pathway bio00410
Organism: Brucella inopinata (Prokaryotes > Bacteria > Alphaproteobacteria > Brucella)
Projected from a reference pathway through KEGG orthologs, so not all of it need apply to this organism.
Class: Metabolism > Metabolism of other amino acids

Pyrimidine degradation, uracil => beta-alanine, thymine => 3-aminoisobutanoate (module M00046, complete in this genome)
(1) Uracil <=> 5,6-Dihydrouracil. 5,6-Dihydrouracil + NAD+ <=> Uracil + NADH + H+ (R00977, EC 1.3.1.1). Catalysed by dihydropyrimidine dehydrogenase (NAD+) subunit PreT: BR141012304_10260; dihydropyrimidine dehydrogenase (NAD+) subunit PreA: BR141012304_10261.
(2) 5,6-Dihydrouracil <=> 3-Ureidopropionate. 5,6-Dihydrouracil + H2O <=> 3-Ureidopropionate (R02269, EC 3.5.2.2). Catalysed by dihydropyrimidinase: BR141012304_10265.
(3) 3-Ureidopropionate <=> beta-Alanine. 3-Ureidopropionate + H2O <=> beta-Alanine + CO2 + Ammonia (R00905, EC 3.5.1.6). Catalysed by beta-ureidopropionase / N-carbamoyl-L-amino-acid hydrolase: BR141012304_10264.
(4) New starting compound: Thymine => (R)-5,6-Dihydrothymine. (R)-5,6-Dihydrothymine + NAD+ <=> Thymine + NADH + H+ (R11026, EC 1.3.1.1). Catalysed by dihydropyrimidine dehydrogenase (NAD+) subunit PreT: BR141012304_10260; dihydropyrimidine dehydrogenase (NAD+) subunit PreA: BR141012304_10261.
(5) (R)-5,6-Dihydrothymine => (R)-3-Ureidoisobutyrate. (R)-5,6-Dihydrothymine + H2O <=> (R)-3-Ureidoisobutyrate (R03055, EC 3.5.2.2). Catalysed by dihydropyrimidinase: BR141012304_10265.
(6) (R)-3-Ureidoisobutyrate => (R)-3-Amino-2-methylpropanoate. (R)-3-Ureidoisobutyrate + H2O <=> (R)-3-Amino-2-methylpropanoate + CO2 + Ammonia (R04666, EC 3.5.1.6). Catalysed by beta-ureidopropionase / N-carbamoyl-L-amino-acid hydrolase: BR141012304_10264.

Further reactions
- Propanoyl-CoA <=> Propenoyl-CoA. Electron-transferring flavoprotein + Propanoyl-CoA <=> Reduced electron-transferring flavoprotein + Propenoyl-CoA (R04432, EC 1.3.8.1). Catalysed by butyryl-CoA dehydrogenase: BR141012304_20283.
- Propenoyl-CoA <=> 3-Hydroxypropionyl-CoA. 3-Hydroxypropionyl-CoA <=> Propenoyl-CoA + H2O (R03045, EC 4.2.1.17). Catalysed by enoyl-CoA hydratase: BR141012304_10560, BR141012304_20730; 3-hydroxyacyl-CoA dehydrogenase / enoyl-CoA hydratase / 3-hydroxybutyryl-CoA epimerase: BR141012304_20600.
- 3-Oxopropanoate => Acetyl-CoA. 3-Oxopropanoate + CoA + NAD+ <=> Acetyl-CoA + CO2 + NADH + H+ (R00705, EC 1.2.1.18, 1.2.1.27). Catalysed by malonate-semialdehyde dehydrogenase (acetylating) / methylmalonate-semialdehyde dehydrogenase: BR141012304_10887.
- 3-Oxopropanoate => Acetyl-CoA. 3-Oxopropanoate + CoA + NADP+ <=> Acetyl-CoA + CO2 + NADPH + H+ (R00706, EC 1.2.1.18). Catalysed by malonate-semialdehyde dehydrogenase (acetylating) / methylmalonate-semialdehyde dehydrogenase: BR141012304_10887.
- 3-Oxopropanoate <=> beta-Alanine. L-Alanine + 3-Oxopropanoate <=> Pyruvate + beta-Alanine (R00907, EC 2.6.1.18). Catalysed by beta-alanine--pyruvate transaminase: BR141012304_20092.
- beta-Alanine => Pantothenate. ATP + (R)-Pantoate + beta-Alanine <=> AMP + Diphosphate + Pantothenate (R02473, EC 6.3.2.1). Catalysed by pantoate--beta-alanine ligase: panC (BR141012304_10218).
- L-Aspartate => beta-Alanine. L-Aspartate <=> beta-Alanine + CO2 (R00489, EC 4.1.1.15). Catalysed by glutamate decarboxylase: gadB (BR141012304_20193).
- 3-Aminopropanal => beta-Alanine. 3-Aminopropanal + NAD+ + H2O <=> beta-Alanine + NADH + H+ (R00904, EC 1.2.1.3). Catalysed by aldehyde dehydrogenase (NAD+): BR141012304_20349, BR141012304_20796.
- 4-Aminobutyraldehyde => 4-Aminobutanoate. 4-Aminobutyraldehyde + NAD+ + H2O <=> 4-Aminobutanoate + NADH + H+ (R02549, EC 1.2.1.19, 1.2.1.3). Catalysed by aldehyde dehydrogenase (NAD+): BR141012304_20349, BR141012304_20796; aminobutyraldehyde dehydrogenase: BR141012304_20771.

Modules complete in this genome
- Pyrimidine degradation, uracil => beta-alanine, thymine => 3-aminoisobutanoate (M00046)
